Urate degradation in Ramlibacter henchirensis

Class: Purine metabolism. Proteins placed by automatic annotation (unreviewed entries).

Other members. Genes: uraD (EZ313_00060, A0A4Z0C4V3)
